Protein neddylation in Trichogramma brassicae

Class: Protein modification. Proteins placed by automatic annotation (unreviewed entries).

Other members. Genes: TBRA_LOCUS9801 (A0A6H5IIJ7)
